Organism: Trichophyton verrucosum HKI 0517. Proteins placed by automatic annotation (unreviewed entries).

Other members. Genes: TRV_01207 (D4D2A4)

Pathway: cellulose degradation (glycan metabolism) in Trichophyton verrucosum HKI 0517.
